L-methionine biosynthesis via de novo pathway in Companilactobacillus pabuli

Class: Amino-acid biosynthesis. Proteins placed by automatic annotation (unreviewed entries).

Sub-pathway: L-homoserine from L-aspartate
Step 1 of 3: aspartate kinase (EC 2.7.2.4). Genes: G6534_08130 (A0A7L7KYM8), G6534_07375 (A0A7L7KYR0)
  L-aspartate + ATP = 4-phospho-L-aspartate + ADP [RHEA:23776]
Step 2 of 3: aspartate-semialdehyde dehydrogenase (EC 1.2.1.11). Genes: asd (G6534_07340, A0A7L7KY92)
  L-aspartate 4-semialdehyde + phosphate + NADP(+) = 4-phospho-L-aspartate + NADPH + H(+) [RHEA:24284]
Step 3 of 3: homoserine dehydrogenase (EC 1.1.1.3). Genes: G6534_08135 (A0A7L7KXT1)
  L-homoserine + NADP(+) = L-aspartate 4-semialdehyde + NADPH + H(+) [RHEA:15761]

Sub-pathway: L-methionine from L-homocysteine (MetE route)
Step 1 of 1: 5-methyltetrahydropteroyltriglutamate--homocysteine S-methyltransferase (EC 2.1.1.14). Genes: metE (G6534_00860, A0A7L7KV23)
  5-methyltetrahydropteroyltri-L-glutamate + L-homocysteine = tetrahydropteroyltri-L-glutamate + L-methionine [RHEA:21196]
